Organism: Neomoorella humiferrea. Proteins placed by automatic annotation (unreviewed entries).

Member: preQ1 synthase (EC 1.7.1.13). Genes: queF (MOHU_22510, A0A2T0ALY8)
  7-aminomethyl-7-carbaguanine + 2 NADP(+) = 7-cyano-7-carbaguanine + 2 NADPH + 3 H(+) [RHEA:13409]
Member: tRNA-guanosine(34) preQ1 transglycosylase (EC 2.4.2.29). Genes: tgt (MOHU_02020, A0A2T0AY51)
  7-aminomethyl-7-carbaguanine + guanosine(34) in tRNA = 7-aminomethyl-7-carbaguanosine(34) in tRNA + guanine [RHEA:24104]
Member: S-adenosylmethionine:tRNA ribosyltransferase-isomerase (EC 2.4.99.17). Genes: queA (MOHU_02010, A0A2T0AY52)
  7-aminomethyl-7-carbaguanosine(34) in tRNA + S-adenosyl-L-methionine = epoxyqueuosine(34) in tRNA + adenine + L-methionine + 2 H(+) [RHEA:32155]

Pathway: tRNA-queuosine biosynthesis (trna modification) in Neomoorella humiferrea.
